Folate biosynthesis in Phreatobacter cathodiphilus S-12

Genome GCF_003008515.1 (Alphaproteobacteria); 6 of 9 orthologous groups present.

- FolE, GTP cyclohydrolase I (COG0302; EC 3.5.4.16): C6569_RS05595 (WP_106747918.1, 209 aa)
- FolB, Dihydroneopterin aldolase (COG1539; EC 4.1.2.25): C6569_RS02370 (WP_106747330.1, 122 aa)
- FolK, 7,8-dihydro-6-hydroxymethylpterin-pyrophosphokinase (COG0801; EC 2.7.6.3): C6569_RS02375 (WP_106747331.1, 163 aa)
- FolP, Dihydropteroate synthase (COG0294; EC 2.5.1.15): C6569_RS02365 (WP_245898305.1, 255 aa)
- FolC, Folylpolyglutamate synthase/Dihydrofolate synthase (COG0285; EC 6.3.2.12;EC 6.3.2.17): C6569_RS03565 (WP_106747550.1, 439 aa)
- FolA, Dihydrofolate reductase (COG0262; EC 1.5.1.3): C6569_RS00380 (WP_106746989.1, 186 aa)
Not found in this genome: FolE2 (COG1469), NIF3 (COG0327), PhoA (COG1785)
